MapMan bin: DNA damage response > DNA damage sensing and signalling > DNA damage checkpoint activation > ATR-ATRIP DNA damage sensor complex > kinase component ATR
Species: Setaria italica
Database: MapMan bin assignment (PLAZA 5.0)
Identifier: 14.1.3.1.1
Parent bin: DNA damage response > DNA damage sensing and signalling > DNA damage checkpoint activation > ATR-ATRIP DNA damage sensor complex

Genes assigned to this bin (1):
- Seita.4G283700
